Pathway: Peroxisome - Dickeya zeae
KEGG pathway dzc04146
Organism: Dickeya zeae (Prokaryotes > Bacteria > Enterobacteria > Dickeya)
The steps and any description are KEGG's general ones. This genome's genes are matched to them by orthology.
Only part of this genome's gene assignments is listed here.
Class: Cellular Processes > Transport and catabolism

## Genes
  W909_10360: isocitrate dehydrogenase [K00031; EC 1.1.1.42]
  W909_10120: long-chain fatty acid--CoA ligase [K01897; EC 6.2.1.3]
  nudC (W909_01185): NAD+ diphosphatase [K03426; EC 3.6.1.22]
  W909_04405: catalase [K03781; EC 1.11.1.6]
  W909_00255: superoxide dismutase [K04564; EC 1.15.1.1]
